A KEGG organism pathway
Organism: Castellaniella sp. MT123 (Prokaryotes > Bacteria > Betaproteobacteria > Castellaniella)
The steps and any description are KEGG's general ones. This genome's genes are matched to them by orthology.
Only part of this genome's gene assignments is listed here.

Interactions and regulation (reference wiring, genes placed by orthology)
  Key: -> activation, -| inhibition, => induced expression, =| repressed expression, --- binding, -+- dissociation, ..> indirect effect, -/- lost interaction, ... state change.
  lpxA -> KDO2-lipid A

Genes
  lpxA (ABCV34_04050): UDP-N-acetylglucosamine acyltransferase [K00677; EC 2.3.1.129]

Name of this pathway: Cationic antimicrobial peptide (CAMP) resistance - Castellaniella sp. MT123
KEGG pathway cast01503
Class: Human Diseases > Drug resistance: antimicrobial
